Organism: Brassica rapa
Source: MapMan bin assignment (PLAZA 5.0)

Genes assigned to this bin (1):
- BraA06t23738Z

MapMan bin: Cell wall organisation > hemicellulose > arabinogalactan > biosynthesis > beta-1,6-galactosyltransferase
Identifier: 21.2.5.1.2
Parent bin: Cell wall organisation > hemicellulose > arabinogalactan > biosynthesis
